Proline degradation in Salinibaculum sp. KK48

Genome GCF_030505615.1 (Euryarchaeota); 2 of 2 orthologous groups present.

- AdhE, Succinate-semialdehyde dehydrogenase (COG1012; EC 1.2.1.16): QYL91_RS00465 (WP_302081423.1, 519 aa), QYL91_RS06560 (WP_302082577.1, 483 aa), QYL91_RS06730 (WP_302082611.1, 453 aa), QYL91_RS06875 (WP_302082638.1, 507 aa)
- PutA, Proline dehydrogenase (COG0506; EC 1.5.5.2): QYL91_RS06865 (WP_302082636.1, 275 aa)
